5-methoxycarbonylmethyl-2-thiouridine-tRNA biosynthesis in Fulmarus glacialis

Class: tRNA modification. Proteins placed by automatic annotation (unreviewed entries).

Other members. Genes: N327_05949 (A0A093IM45), N327_01229 (A0A093IX91), N327_04215 (A0A093JM07)
